Pathway: Arginine biosynthesis - Burkholderia pseudomallei 1710b
KEGG pathway bpm00220
Organism: Burkholderia pseudomallei 1710b (Prokaryotes > Bacteria > Betaproteobacteria > Burkholderia)
The steps and any description are KEGG's general ones. This genome's genes are matched to them by orthology.
Class: Metabolism > Amino acid metabolism

Ornithine biosynthesis, glutamate => ornithine (module M00028, complete in this genome):
Step 1: L-Glutamate => N-Acetyl-L-glutamate. Acetyl-CoA + L-Glutamate <=> CoA + N-Acetyl-L-glutamate (R00259, EC 2.3.1.1). Catalysed by glutamate N-acetyltransferase / amino-acid N-acetyltransferase: argJ (BURPS1710b_3534); amino-acid N-acetyltransferase: argA (BURPS1710b_2777).
Step 2: N-Acetyl-L-glutamate => N-Acetyl-L-glutamate 5-phosphate. ATP + N-Acetyl-L-glutamate <=> ADP + N-Acetyl-L-glutamate 5-phosphate (R02649, EC 2.7.2.8). Catalysed by acetylglutamate kinase: argB (BURPS1710b_0380).
Step 3: N-Acetyl-L-glutamate 5-phosphate => N-Acetyl-L-glutamate 5-semialdehyde. N-Acetyl-L-glutamate 5-semialdehyde + Orthophosphate + NADP+ <=> N-Acetyl-L-glutamate 5-phosphate + NADPH + H+ (R03443, EC 1.2.1.38). Catalysed by N-acetyl-gamma-glutamyl-phosphate reductase: argC (BURPS1710b_0023).
Step 4: N-Acetyl-L-glutamate 5-semialdehyde => N-Acetylornithine. N-Acetylornithine + 2-Oxoglutarate <=> N-Acetyl-L-glutamate 5-semialdehyde + L-Glutamate (R02283, EC 2.6.1.11). Catalysed by acetylornithine/N-succinyldiaminopimelate aminotransferase: argD (BURPS1710b_1150).
Step 5: N-Acetylornithine => L-Ornithine. N-Acetylornithine + H2O <=> Acetate + L-Ornithine (R00669, EC 3.5.1.16). Catalysed by acetylornithine deacetylase: argE (BURPS1710b_2514). Alternatively: N-Acetylornithine + L-Glutamate <=> L-Ornithine + N-Acetyl-L-glutamate (R02282, EC 2.3.1.35). Catalysed by glutamate N-acetyltransferase / amino-acid N-acetyltransferase: argJ.

Arginine biosynthesis, ornithine => arginine (module M00844, complete in this genome):
Step 1: Carbamoyl phosphate + L-Ornithine => L-Citrulline. Carbamoyl phosphate + L-Ornithine <=> Orthophosphate + L-Citrulline (R01398, EC 2.1.3.3). Catalysed by ornithine carbamoyltransferase: argF (BURPS1710b_1073), argF (BURPS1710b_2127).
Step 2: L-Citrulline + L-Aspartate => N-(L-Arginino)succinate. ATP + L-Citrulline + L-Aspartate <=> AMP + Diphosphate + N-(L-Arginino)succinate (R01954, EC 6.3.4.5). Catalysed by argininosuccinate synthase: argG (BURPS1710b_0501), argG (BURPS1710b_2152).
Step 3: N-(L-Arginino)succinate => L-Arginine + Fumarate. N-(L-Arginino)succinate <=> Fumarate + L-Arginine (R01086, EC 4.3.2.1). Catalysed by argininosuccinate lyase: argH (BURPS1710b_1219), argH (BURPS1710b_2153), BURPS1710b_2158, BURPS1710b_2646.

Ornithine-ammonia cycle (module M00978, partly present):
Step 1: Ammonia => L-Glutamine. ATP + L-Glutamate + Ammonia <=> ADP + Orthophosphate + L-Glutamine (R00253, EC 6.3.1.2). Catalysed by glutamine synthetase: glnA (BURPS1710b_2770), BURPS1710b_2788, glnA (BURPS1710b_A2022).
Step 2: L-Glutamine => Carbamoyl phosphate. 2 ATP + L-Glutamine + HCO3- + H2O <=> 2 ADP + Orthophosphate + L-Glutamate + Carbamoyl phosphate (R00575, EC 6.3.5.5). Catalysed by carbamoyl-phosphate synthase large subunit: carB (BURPS1710b_1610); carbamoyl-phosphate synthase small subunit: carA (BURPS1710b_1608).
Step 3: Carbamoyl phosphate => L-Citrulline. Reaction R01398 (argF), as in step 1 of module M00844.
Step 4: L-Citrulline => N-(L-Arginino)succinate. Reaction R01954 (argG), as in step 2 of module M00844.
Step 5: N-(L-Arginino)succinate => L-Arginine. Reaction R01086 (argH, BURPS1710b_2158, BURPS1710b_2646), as in step 3 of module M00844.
Step 6: L-Arginine => CO2 + Ammonia. Reaction R13308. No gene is listed for this step.

Further reactions:
- N-Acetyl-L-citrulline => L-Citrulline. N-Acetyl-L-citrulline + H2O <=> Acetate + L-Citrulline (R09107, EC 3.5.1.16). Catalysed by acetylornithine deacetylase: argE.
- L-Glutamate <=> Ammonia. L-Glutamate + NAD+ + H2O <=> 2-Oxoglutarate + Ammonia + NADH + H+ (R00243, EC 1.4.1.3). Catalysed by glutamate dehydrogenase (NAD(P)+): gdhA (BURPS1710b_3435).
- Ammonia <=> Carbamoyl phosphate. ATP + Ammonia + HCO3- <=> ADP + Carbamoyl phosphate + H2O (R00150, EC 2.7.2.2). Catalysed by carbamate kinase: arcC (BURPS1710b_2126).
- L-Glutamate <=> Ammonia. L-Glutamate + NADP+ + H2O <=> 2-Oxoglutarate + Ammonia + NADPH + H+ (R00248, EC 1.4.1.3). Catalysed by glutamate dehydrogenase (NAD(P)+): gdhA.
- L-Arginine <=> L-Citrulline. L-Arginine + H2O <=> L-Citrulline + Ammonia (R00552, EC 3.5.3.6). Catalysed by arginine deiminase: arcA (BURPS1710b_2128).
- L-Glutamine => Ammonia. L-Glutamine + H2O <=> L-Glutamate + Ammonia (R00256, EC 3.5.1.2, 6.3.5.5). Catalysed by glutaminase: glsA (BURPS1710b_A2189); carbamoyl-phosphate synthase large subunit: carB; carbamoyl-phosphate synthase small subunit: carA.
- Urea => Ammonia + HCO3-. Urea + 2 H2O <=> HCO3- + 2 Ammonia (R13420, EC 3.5.1.5). Catalysed by urease subunit alpha: ureC (BURPS1710b_3135); urease subunit beta: ureAB (BURPS1710b_3134); urease subunit gamma: ureA (BURPS1710b_3133).
- 2-Oxoglutarate => L-Glutamate. L-Alanine + 2-Oxoglutarate <=> Pyruvate + L-Glutamate (R00258, EC 2.6.1.2). Catalysed by alanine-synthesizing transaminase: BURPS1710b_2397.

Modules complete in this genome:
- Ornithine biosynthesis, glutamate => ornithine (M00028)
- Arginine biosynthesis, ornithine => arginine (M00844)
